Pathway: Valine, leucine and isoleucine degradation - Cardinium endosymbiont cEper1 of Encarsia pergandiella
KEGG pathway che00280
Organism: Cardinium endosymbiont cEper1 of Encarsia pergandiella (Prokaryotes > Bacteria > Bacteroidota > Cardinium)
The steps and any description are KEGG's general ones. This genome's genes are matched to them by orthology.
Class: Metabolism > Amino acid metabolism

Reactions:
  Enzyme N6-(dihydrolipoyl)lysine => Enzyme N6-(lipoyl)lysine. Enzyme N6-(dihydrolipoyl)lysine + NAD+ <=> Enzyme N6-(lipoyl)lysine + NADH + H+ (R07618, EC 1.8.1.4). Catalysed by dihydrolipoyl dehydrogenase: lpdA (CAHE_0581).
  L-Leucine <=> 4-Methyl-2-oxopentanoate. L-Leucine + H2O + NAD+ <=> 4-Methyl-2-oxopentanoate + Ammonia + NADH + H+ (R01088, EC 1.4.1.9). Catalysed by leucine dehydrogenase: ldh (CAHE_0638).
  L-Valine <=> 3-Methyl-2-oxobutanoic acid. L-Valine + H2O + NAD+ <=> 3-Methyl-2-oxobutanoic acid + Ammonia + NADH + H+ (R01434, EC 1.4.1.9). Catalysed by leucine dehydrogenase: ldh.
